Organism: Tripterygium wilfordii
Source: MapMan bin assignment (PLAZA 5.0)

Genes assigned to this bin (2):
- TWI12G0358
- TWI79G0680

MapMan bin: Secondary metabolism > phenolics > flavonoid biosynthesis > flavonols > flavonol synthase
Identifier: 9.2.2.6.1
Parent bin: Secondary metabolism > phenolics > flavonoid biosynthesis > flavonols
